Protoheme biosynthesis in Ruegeria pomeroyi DSS-3

Class: Porphyrin-containing compound metabolism. Proteins placed by automatic annotation (unreviewed entries).

Sub-pathway: protoheme from protoporphyrin-IX
Step 1 of 1: protoporphyrin ferrochelatase (EC 4.98.1.1); coproporphyrin ferrochelatase (EC 4.99.1.9). Genes: hemH (SPO0073, Q5LWM0)
  heme b + 2 H(+) = protoporphyrin IX + Fe(2+) [RHEA:22584]
  Fe-coproporphyrin III + 2 H(+) = coproporphyrin III + Fe(2+) [RHEA:49572]
